Organism: Arabidopsis lyrata
Source: PlantRegMap
Method: promoter scan with the factor's binding motif, no further support

Genes with the motif in their promoter (1015):
311711, 311738, 311988, 312011, 312615, 312861, 312922, 313049, 313192, 313310, 313371, 313839, 314676, 314913, 314992, 315035, 315325, 315436, 315745, 315794, 316622, 316750, 317287, 317774, 317994,
318936, 319861, 320281, 320707, 320775, 320800, 320802, 320921, 321026, 321420, 321961, 322589, 323036, 323669, 324894, 326599, 326968, 326979, 327008, 327041, 328224, 328325, 328581, 328954, 329317,
330382, 330601, 331045, 331067, 331112, 331170, 331242, 331346, 331396, 332278, 333050, 333307, 333429, 334421, 334569, 335709, 335759, 337119, 337633, 337810, 338867, 338893, 339179, 339371, 340373,
340556, 341554, 341872, 343234, 343780, 343887, 343982, 344287, 344337, 344649, 344958, 347077, 347353, 347545, 348635, 349076, 349218, 349526, 350135, 351992, 352198, 353153, 354468, 354746, 354764,
354960, 355656, 355882, 355985, 356183, 357111, 357131, 357356, 357492, 358254, 358300, 358655, 359049, 359205, 359264, 359435, 359737, 359756, 470142, 470147, 470261, 470343, 470357, 470464, 470555,
470898, 470949, 470966, 470983, 471331, 471432, 471490, 471592, 471753, 471767, 471862, 472093, 472147, 472193, 472194, 472287, 472311, 472312, 472331, 472357, 472380, 472387, 472467, 472553, 472691,
472703, 472714, 472753, 472968, 473134, 473195, 473204, 473294, 473387, 473426, 473435, 473474, 473475, 473540, 473664, 473703, 473728, 473738, 473799, 473842, 473918, 473940, 473985, 474039, 474040,
474094, 474123, 474196, 474208, 474213, 474270, 474334, 474348, 474402, 474434, 474528, 474533, 474567, 474572, 474587, 474658, 474714, 474799, 474837, 474849, 474862, 474876, 474949, 475028, 475117,
475272, 475283, 475383, 475464, 475466, 475471, 475522, 475633, 475652, 475676, 475714, 475728, 475729, 475746, 475755, 475761, 475818, 475905, 475924, 475967, 475970, 476003, 476013, 476060, 476061,
476152, 476156, 476432, 476452, 476654, 476723, 476879, 476998, 477143, 477533, 477537, 477570, 477679, 477713, 477746, 477837, 477927, 478009, 478057, 478184, 478196, 478227, 478229, 478294, 478324,
478343, 478543, 478739, 478805, 479045, 479138, 479163, 479179, 479417, 479458, 479524, 479684, 479690, 479747, 479804, 479857, 479859, 479942, 479967, 479995, 480035, 480175, 480225, 480476, 480507,
480544, 480556, 480608, 480681, 480717, 480863, 481021, 481091, 481109, 481110, 481113, 481141, 481240, 481243, 481302, 481390, 481399, 481532, 481533, 481553, 481584, 481672, 481773, 481885, 481886,
481905, 481915, 481989, 481998, 482094, 482122, 482123, 482248, 482264, 482284, 482399, 482404, 482448, 482542, 482607, 482689, 482911, 483306, 483376, 483407, 483473, 483478, 483480, 483520, 483537,
483558, 483691, 483917, 483978, 484068, 484196, 484309, 484316, 484369, 484492, 484506, 484556, 484647, 484671, 484672, 484689, 484762, 484770, 484812, 484965, 484979, 485062, 485133, 485206, 485210,
485245, 485328, 485402, 485441, 485494, 485618, 485969, 486217, 486259, 486310, 486491, 486595, 486633, 486638, 486640, 486659, 486781, 487003, 487124, 487128, 487162, 487278, 487351, 487418, 487450,
487455, 487521, 487579, 487757, 487826, 487831, 487868, 487975, 488029, 488150, 488195, 488268, 488410, 488435, 488437, 488495, 488540, 488674, 488708, 488711, 488725, 488786, 488965, 488984, 488996,
489077, 489189, 489232, 489258, 489339, 489384, 489476, 489503, 489570, 489677, 489723, 489733, 489788, 489806, 489910, 490049, 490059, 490258, 490336, 490360, 490411, 490504, 490548, 490559, 490566,
490623, 490690, 490783, 490904, 490927, 490928, 490939, 491019, 491055, 491138, 491286, 491293, 491464, 491533, 491537, 491590, 491666, 491679, 491730, 491801, 491814, 491901, 492019, 492039, 492262,
492343, 492370, 492386, 492397, 492451, 492639, 492690, 492710, 492758, 492759, 492810, 492927, 492935, 492950, 492966, 493006, 493043, 493066, 493082, 493127, 493129, 493149, 493274, 493304, 493340,
493383, 493415, 493438, 493467, 493578, 493685, 493723, 493750, 493813, 493816, 493822, 493850, 493880, 493915, 493916, 493983, 494121, 494160, 494184, 494244, 494263, 494322, 494336, 494338, 494421,
494430, 494434, 494726, 494774, 494803, 494958, 495005, 495100, 495194, 495212, 495232, 495295, 495378, 495431, 495451, 495472, 495534, 495562, 495618, 495715, 495766, 495797, 495834, 495857, 495864,
495988, 496052, 496130, 496217, 496246, 496298, 496313, 496432, 496442, 496451, 496548, 496617, 496711, 496975, 496979, 497223, 497264, 497282, 497366, 497493, 497494, 497495, 497499, 887530, 887669,
887756, 887777, 887823, 887883, 888319, 888976, 889243, 890692, 891272, 891448, 891768, 891917, 891920, 892021, 892121, 892791, 893283, 893404, 893553, 893963, 894082, 894366, 894647, 894728, 894854,
894922, 894936, 895001, 895202, 895265, 895403, 896143, 896228, 896241, 896276, 896478, 896508, 896860, 896873, 897146, 897234, 897463, 897504, 897654, 898746, 899154, 899199, 899706, 899875, 899949,
900081, 900201, 900224, 900457, 900531, 901145, 901203, 901286, 901459, 901512, 901750, 902523, 903917, 903923, 904722, 904771, 905423, 905455, 905576, 906154, 906175, 906318, 906642, 906729, 906792,
907106, 907308, 907546, 907559, 907704, 907771, 907781, 907951, 908066, 908179, 908189, 908380, 908986, 908987, 909085, 909803, 910099, 910174, 910293, 910703, 911421, 911600, 911874, 911898, 911952,
912122, 912296, 912583, 912693, 913246, 913401, 913610, 913614, 913994, 914187, 914725, 915031, 915049, 915154, 915170, 915250, 915525, 915642, 915730, 915751, 915755, 916048, 916050, 916249, 916278,
916289, 916356, 916900, 916959, 916966, 917111, 917356, 917385, 917846, 918304, 918487, 918548, 918756, 919137, 919226, 919239, 919306, 919346, 919381, 919411, 919461, 919481, 919615, 919647, 919704,
919720, 920022, 920141, 920306, 920325, 920337, 920617, 920636, 920637, 920711, 921032, 921202, 921221, 921526, 921678, 921796, 921839, 921841, 921889, 921906, 922025, 922030, 922080, 922696, 922754,
922848, 922864, 922892, 922918, 922927, 922941, 922994, 923043, 923109, 923313, 923672, 923687, 924092, 924111, 924121, 924124, 924126, 924264, 924303, 924310, 924323, 924432, 924433, 924434, 924435,
924436, 924439, 924518, 924525, 924579, 924612, 924633, 924661, 924696, 924862, 924966, 925077, 925138, 925160, 925248, 925253, 925277, 925278, 925279, 925280, 925282, 925283, 925284, 925291, 925383,
925500, 925601, 925607, 925639, 925824, 925880, 925881, 925890, 926050, 926455, 926538, 926827, 926972, 927009, 927036, 927037, 927043, 927080, 927264, 927394, 927449, 927648, 927710, 927870, 928283,
928411, 928601, 928674, 928698, 928707, 928727, 929021, 929135, 929319, 929366, 929841, 929869, 930112, 930229, 930374, 930457, 930458, 930474, 930582, 930681, 930813, 930901, 930964, 931063, 931073,
931097, 931131, 931132, 931193, 931326, 931495, 931501, 931537, 931582, 931679, 931711, 931813, 931879, 931925, 931932, 932181, 932320, 932470, 932541, 932548, 932572, 932577, 932766, 932812, 932909,
933071, 933102, 933296, 933309, 933458, 933491, 933667, 933670, 933779, 933974, 934797, 934945, 935114, 935153, 935257, 935507, 935782, 935990, 936150, 936191, 936204, 936481, 936485, 936535, 936564,
936592, 936611, 936877, 937037, 937220, 937263, 937275, 937428, 937759, 937917, 938536, 938978, 938991, 939212, 939294, 939320, 939406, 939562, 939752, 939928, 940051, 940114, 940329, 940680, 940755,
940980, 941258, 941552, 941554, 941602, 941643, 942195, 942280, 942489, 942621, 942631, 942649, 942728, 942864, 942932, 942958, 942974, 943008, 943045, 943069, 943191, 943324, 943325, 943333, 943337,
943349, 943368, 943664, 943724, 943730, 943936, 944170, 944202, 944315, 944633, 944716, 944866, 945198, 945307, 945355, 945608, 945660, 945679, 945720, 945829, 945865, 945936, 946331, 946342, 946364,
946435, 946484, 946602, 946673, 946674, 946724, 946777, 946862, 947054, 947113, 947314, 947340, 947371, 947396, 947443, 947691, 947760, 947796, 947798, 947825, 947952, 948089, 948377, 948859, 948939,
949022, 949142, 949145, 949184, 949236, 949330, 949386, 949441, 949461, 949543, 949594, 949602, 949805, 949864, 949974, 949989, 950025, 950073, 950137, 950363, 950491, 950896, 950930, 950934, 950979,
951023, 951206, 951622, 951631, 951671, 951695, 951820, 951935, 952007, 952013, 952342, 952412, 952483, 952677, 952678

Regulon: 479789 targets
